Chromatin organisation > nucleosome remodeling > ISWI chromatin remodeling complexes > ISWI-CDD complex > component DDR
Oryza sativa ssp. indica, MapMan bin assignment (PLAZA 5.0)

Identifier: 12.4.2.4.1
Parent bin: Chromatin organisation > nucleosome remodeling > ISWI chromatin remodeling complexes > ISWI-CDD complex

Genes assigned to this bin (5):
- OsR498G0510384700.01
- OsR498G0307227000.01
- OsR498G0100274000.01
- OsR498G0203542100.01
- OsR498G0713679800.01
